A KEGG organism pathway
Organism: Varroa jacobsoni (Eukaryotes > Animals > other Arthropods > Chelicerates)
Derived from the reference map by orthology, which does not show that the pathway is active here.

Genes:
* 111263378: ATP-dependent DNA helicase 2 subunit 1-like isoform X1 [K10884]
* 111268071: uncharacterized protein LOC111268071 isoform X1 [K10885]
* Snm1 (111268153): protein artemis-like isoform X1 [K10887; EC 3.1.-.-]
* 111263227: DNA repair protein RAD50-like [K10866; EC 3.6.-.-]
* 111265608: double-strand break repair protein MRE11-like [K10865]
* Fen1 (111271971): flap endonuclease 1-like [K04799; EC 3.1.-.-]

The pathway described above: Non-homologous end-joining - Varroa jacobsoni
KEGG pathway vja03450
Class: Genetic Information Processing > Replication and repair
